A KEGG organism pathway
Organism: Tuanshanicoccus lijuaniae (Prokaryotes > Bacteria > Bacilli > Tuanshanicoccus)
The steps and any description are KEGG's general ones. This genome's genes are matched to them by orthology.
Only part of this genome's gene assignments is listed here.

Reactions:
- Daidzin => Daidzein. Daidzin + H2O <=> Daidzein + beta-D-Glucose (R13051, EC 3.2.1.21). Catalysed by beta-glucosidase: I4Q36_10025.
- Genistin => Genistein. Genistin + H2O <=> Genistein + beta-D-Glucose (R13052, EC 3.2.1.21). Catalysed by beta-glucosidase: I4Q36_10025.
- Isoquercitrin => Quercetin. Isoquercitrin + H2O <=> Quercetin + beta-D-Glucose (R13065, EC 3.2.1.21). Catalysed by beta-glucosidase: I4Q36_10025.
- Naringenin 7-O-beta-D-glucoside => Naringenin. Naringenin 7-O-beta-D-glucoside + H2O <=> Naringenin + beta-D-Glucose (R13081, EC 3.2.1.21). Catalysed by beta-glucosidase: I4Q36_10025.

Name of this pathway: Degradation of flavonoids - Tuanshanicoccus lijuaniae
KEGG pathway tlj00946
Class: Metabolism > Biosynthesis of other secondary metabolites
